Organism: Exiguobacterium sibiricum 255-15, genome GCF_000019905.1 (Bacilli); 7 of 8 orthologous groups of one pathway present.

- Pgl, 6-phosphogluconolactonase (COG0363; EC 3.1.1.31): EXIG_RS02630 (WP_012369384.1, 252 aa)
  6-phospho-D-glucono-1,5-lactone + H2O = 6-phospho-D-gluconate + H(+)
- Gnd, 6-phosphogluconate dehydrogenase (COG0362; EC 1.1.1.44): EXIG_RS15250 (WP_012371859.1, 466 aa)
  6-phospho-D-gluconate + NADP(+) = D-ribulose 5-phosphate + CO2 + NADPH
- Rpe, Ribulose-5-phosphate 3-epimerase (COG0036; EC 5.1.3.1): EXIG_RS09850 (WP_012370791.1, 218 aa)
  D-ribulose 5-phosphate = D-xylulose 5-phosphate
- RpiA, Ribose 5-phosphate isomerase A (COG0120; EC 5.3.1.6): EXIG_RS06145 (WP_012370066.1, 232 aa)
  aldehydo-D-ribose 5-phosphate = D-ribulose 5-phosphate
- RpiB, Ribose 5-phosphate isomerase B (COG0698; EC 5.3.1.6): EXIG_RS13690 (WP_012371559.1, 146 aa)
  aldehydo-D-ribose 5-phosphate = D-ribulose 5-phosphate
- TktA, Transketolase (COG0021; EC 2.2.1.1): EXIG_RS05815 (WP_234944583.1, 656 aa)
  D-sedoheptulose 7-phosphate + D-glyceraldehyde 3-phosphate = aldehydo-D-ribose 5-phosphate + D-xylulose 5-phosphate
- TalB, Transaldolase (COG0176; EC 2.2.1.2): EXIG_RS13860 (WP_012371594.1, 215 aa)
  D-sedoheptulose 7-phosphate + D-glyceraldehyde 3-phosphate = D-erythrose 4-phosphate + beta-D-fructose 6-phosphate
Not found in this genome: Zwf (COG0364)

Pathway or system: Pentose phosphate pathway.
